L-threonine biosynthesis in Lachancea fermentati

Class: Amino-acid biosynthesis. Proteins placed by automatic annotation (unreviewed entries).

Sub-pathway: L-threonine from L-aspartate
Step 2 of 5: aspartate-semialdehyde dehydrogenase (EC 1.2.1.11). Genes: LAFE_0H07712G (A0A1G4MJW9)
  L-aspartate 4-semialdehyde + phosphate + NADP(+) = 4-phospho-L-aspartate + NADPH + H(+) [RHEA:24284]
Step 3 of 5: homoserine dehydrogenase (EC 1.1.1.3). Genes: LAFE_0A00782G (A0A1G4M684)
  L-homoserine + NADP(+) = L-aspartate 4-semialdehyde + NADPH + H(+) [RHEA:15761]
Step 4 of 5: homoserine kinase (EC 2.7.1.39). Genes: LAFE_0A04676G (A0A1G4M6P7)
  L-homoserine + ATP = O-phospho-L-homoserine + ADP + H(+) [RHEA:13985]
Step 5 of 5: threonine synthase (EC 4.2.3.1). Genes: LAFE_0C01970G (A0A1G4M936)
  O-phospho-L-homoserine + H2O = L-threonine + phosphate [RHEA:10840]
